# Fructose and mannose metabolism - Kribbella sp. CA-293567
KEGG pathway kri00051
Organism: Kribbella sp. CA-293567 (Prokaryotes > Bacteria > Actinomycetota > Kribbella)
Projected from a reference pathway through KEGG orthologs, so not all of it need apply to this organism.
Only part of this genome's gene assignments is listed here.
Class: Metabolism > Carbohydrate metabolism

GDP-Man biosynthesis, Fru-6P => GDP-Man (module M01000, complete in this genome):
(1) D-Fructose 6-phosphate <=> D-Mannose 6-phosphate. D-Mannose 6-phosphate <=> D-Fructose 6-phosphate (R00772, EC 5.3.1.8). Catalysed by mannose-6-phosphate isomerase: manA (OX958_28880).
(2) D-Mannose 6-phosphate <=> D-Mannose 1-phosphate (R01818, EC 5.4.2.8). Catalysed by phosphomannomutase: OX958_28895, OX958_29550.
(3) D-Mannose 1-phosphate => GDP-mannose. Reaction R00885.

Further reactions:
- GDP-mannose => GDP-4-dehydro-6-deoxy-D-mannose. GDP-mannose <=> GDP-4-dehydro-6-deoxy-D-mannose + H2O (R00888, EC 4.2.1.47). Catalysed by GDPmannose 4,6-dehydratase: gmd (OX958_22390).
- D-Fructose 1,6-bisphosphate => D-Fructose 6-phosphate. D-Fructose 1,6-bisphosphate + H2O <=> D-Fructose 6-phosphate + Orthophosphate (R00762, EC 3.1.3.11). Catalysed by fructose-1,6-bisphosphatase II: glpX (OX958_08985).
- D-Glyceraldehyde 3-phosphate <=> Glycerone phosphate (R01015, EC 5.3.1.1). Catalysed by triosephosphate isomerase (TIM): tpiA (OX958_17440).
- L-Rhamnose <=> L-Rhamnulose (R02437, EC 5.3.1.14). Catalysed by L-rhamnose isomerase / sugar isomerase: rhaI (OX958_00150).
- alpha-D-Glucose <=> D-Fructose (R00878, EC 5.3.1.5). Catalysed by xylose isomerase: xylA (OX958_15185).
- L-Fucono-1,5-lactone => L-Fuconate. L-Fucono-1,5-lactone + H2O <=> L-Fuconate (R10689, EC 3.1.1.120). Catalysed by L-fucono-1,5-lactonase: OX958_02535.
- Mannitol <=> D-Fructose. Mannitol + NAD+ <=> D-Fructose + NADH + H+ (R00868, EC 1.1.1.67). Catalysed by mannitol 2-dehydrogenase: OX958_29705.

Modules complete in this genome:
- GDP-Man biosynthesis, Fru-6P => GDP-Man (M01000)
